EMBL GEMs Rhizobium lusitanum P1 7: Nucleotides and nucleic acids
Organism: Rhizobium lusitanum P1 7
6 reactions and 6 genes.
The model file names no subsystems; reactions are grouped by the subsystem or pathway that their identifiers have in BiGG, VMH, KEGG or MetaCyc, so a group may be only a fragment of its pathway.

1. 3  nucleotidase  3  AMP (3NUCLE1), EC 3.1.3.6
   H2O + 3'-AMP → Adenosine + Phosphate  (cytosol)
   Genes: WP_092573658.1

2. 3  nucleotidase  3  UMP (3NUCLE2), EC 3.1.3.6
   H2O + 3'-UMP → Phosphate + Uridine  (cytosol)
   Genes: WP_092573658.1

3. 3  nucleotidase  3  cMP (3NUCLE3), EC 3.1.3.6
   H2O + 3'-cmp → Cytidine + Phosphate  (cytosol)
   Genes: WP_092573658.1

4. 3  nucleotidase  guanosine 3  phosphate (3NUCLE4), EC 3.1.3.6
   H2O + 3'-GMP → Guanosine + Phosphate  (cytosol)
   Genes: WP_092573658.1

5. Phosphoribosylformylglycinamidine synthase (PRFGS_1), EC 6.3.5.3
   ATP + N2-Formyl-N1-(5-phospho-D-ribosyl)glycinamide + L-Glutamine + H2O → ADP + 2-(Formamido)-N1-(5-phospho-D-ribosyl)acetamidine + L-Glutamate + 2 H+ + Phosphate  (cytosol)
   Genes: WP_037202350.1 and WP_092573785.1 and WP_092573790.1

6. Uricase (URIC), EC 1.7.3.3
   2 H2O + O2 + Urate → Allantoin + CO2 + Hydrogen peroxide  (cytosol)
   Genes: WP_092575559.1 or WP_092575824.1

Genes: WP_092573658.1, WP_037202350.1, WP_092573785.1, WP_092573790.1, WP_092575559.1, WP_092575824.1